Organism: Faunimonas pinastri. Proteins placed by automatic annotation (unreviewed entries).

Member: starch synthase (EC 2.4.1.21). Genes: glgA (SAMN05216548_101135, A0A1H8ZFJ8)
  [(1->4)-alpha-D-glucosyl](n) + ADP-alpha-D-glucose = [(1->4)-alpha-D-glucosyl](n+1) + ADP + H(+) [RHEA:18189]
Other members. Genes: glgB (SAMN05216548_11243, A0A1H9LWF9)

Pathway: glycogen biosynthesis (glycan biosynthesis) in Faunimonas pinastri.
